A KEGG organism pathway
Organism: Pseudoxanthomonas mexicana (Prokaryotes > Bacteria > other Gammaproteobacteria > Pseudoxanthomonas)
The steps and any description are KEGG's general ones. This genome's genes are matched to them by orthology.

[Reaction sequence 1]
Step 1: L-Aspartate => 4-Phospho-L-aspartate. ATP + L-Aspartate <=> ADP + 4-Phospho-L-aspartate (R00480, EC 2.7.2.4). Catalysed by bifunctional aspartokinase / homoserine dehydrogenase 1: thrA (H4W19_02160); bifunctional diaminopimelate decarboxylase / aspartate kinase: H4W19_08640.
Step 2: 4-Phospho-L-aspartate => L-Aspartate 4-semialdehyde. L-Aspartate 4-semialdehyde + Orthophosphate + NADP+ <=> 4-Phospho-L-aspartate + NADPH + H+ (R02291, EC 1.2.1.11). Catalysed by aspartate-semialdehyde dehydrogenase: H4W19_06835.
Step 3: L-Aspartate 4-semialdehyde <=> L-Homoserine. L-Homoserine + NAD+ <=> L-Aspartate 4-semialdehyde + NADH + H+ (R01773, EC 1.1.1.3). Catalysed by homoserine dehydrogenase: H4W19_09175; bifunctional aspartokinase / homoserine dehydrogenase 1: thrA. Alternatively: L-Homoserine + NADP+ <=> L-Aspartate 4-semialdehyde + NADPH + H+ (R01775, EC 1.1.1.3). Catalysed by homoserine dehydrogenase: H4W19_09175; bifunctional aspartokinase / homoserine dehydrogenase 1: thrA.
Step 4: L-Homoserine => O-Phospho-L-homoserine. ATP + L-Homoserine <=> ADP + O-Phospho-L-homoserine (R01771, EC 2.7.1.39). Catalysed by homoserine kinase: H4W19_02165.
Step 5: O-Phospho-L-homoserine => L-Threonine. O-Phospho-L-homoserine + H2O <=> L-Threonine + Orthophosphate (R01466, EC 4.2.3.1). Catalysed by threonine synthase: thrC (H4W19_02170).

[Reaction sequence 2]
Step 1: Glycine + Lipoylprotein <=> [Protein]-S8-aminomethyldihydrolipoyllysine + CO2 (R03425, EC 1.4.4.2). Catalysed by glycine cleavage system P protein (glycine dehydrogenase): gcvP (H4W19_00825).
Step 2: [Protein]-S8-aminomethyldihydrolipoyllysine + Tetrahydrofolate <=> Dihydrolipoylprotein + 5,10-Methylenetetrahydrofolate + Ammonia (R04125, EC 2.1.2.10). Catalysed by glycine cleavage system T protein (aminomethyltransferase): gcvT (H4W19_16910).
Step 3: Dihydrolipoylprotein => Lipoylprotein. Dihydrolipoylprotein + NAD+ <=> Lipoylprotein + NADH + H+ (R03815, EC 1.8.1.4). Catalysed by dihydrolipoyl dehydrogenase: lpdA (H4W19_11605), lpdA (H4W19_03080).
Step 4: From the substrate of step 2: Glycine + Tetrahydrofolate => Ammonia + 5,10-Methylenetetrahydrofolate. Glycine + Tetrahydrofolate + NAD+ <=> 5,10-Methylenetetrahydrofolate + Ammonia + CO2 + NADH + H+ (R01221, EC 1.4.1.27). Catalysed by glycine cleavage system P protein (glycine dehydrogenase): gcvP; dihydrolipoyl dehydrogenase: lpdA; glycine cleavage system T protein (aminomethyltransferase): gcvT; glycine cleavage system H protein: gcvH (H4W19_16915).

[Reaction sequence 3]
Step 1: L-Serine + L-Homocysteine => L-Cystathionine. L-Serine + L-Homocysteine <=> L-Cystathionine + H2O (R01290, EC 4.2.1.22). Catalysed by cystathionine beta-synthase: H4W19_16420.
Step 2: L-Cystathionine <=> L-Cysteine. L-Cystathionine + H2O <=> L-Cysteine + Ammonia + 2-Oxobutanoate (R01001, EC 4.4.1.1). Catalysed by cystathionine gamma-lyase: H4W19_16425.

[Reaction sequence 4 (genes listed for only part of it)]
Step 1: 3-Phospho-D-glycerate <=> 3-Phosphonooxypyruvate. 3-Phospho-D-glycerate + NAD+ <=> 3-Phosphonooxypyruvate + NADH + H+ (R01513, EC 1.1.1.95). Catalysed by D-3-phosphoglycerate dehydrogenase / 2-oxoglutarate reductase: serA (H4W19_02605).
Step 2: 3-Phosphonooxypyruvate <=> O-Phospho-L-serine. O-Phospho-L-serine + 2-Oxoglutarate <=> 3-Phosphonooxypyruvate + L-Glutamate (R04173, EC 2.6.1.52). Catalysed by phosphoserine aminotransferase: serC (H4W19_05195).
Step 3: O-Phospho-L-serine => L-Serine. Reaction R00582. No gene is listed for this step.

[Further reactions]
Glycine <=> L-Serine. 5,10-Methylenetetrahydrofolate + Glycine + H2O <=> Tetrahydrofolate + L-Serine (R00945, EC 2.1.2.1). Catalysed by glycine hydroxymethyltransferase: H4W19_09555.
L-Serine => Pyruvate. L-Serine <=> Pyruvate + Ammonia (R00220, EC 4.3.1.17, 4.3.1.19). Catalysed by L-serine dehydratase: H4W19_09160; threonine dehydratase: H4W19_12480, H4W19_15705.
L-Threonine <=> Glycine. L-Threonine <=> Glycine + Acetaldehyde (R00751, EC 4.1.2.48). Catalysed by threonine aldolase: H4W19_16220.
Glycine <=> L-2-Amino-3-oxobutanoic acid. Acetyl-CoA + Glycine <=> CoA + L-2-Amino-3-oxobutanoic acid (R00371, EC 2.3.1.29). Catalysed by glycine C-acetyltransferase: kbl (H4W19_18240).
Aminoacetone => Methylglyoxal. Aminoacetone + H2O + Oxygen <=> Methylglyoxal + Ammonia + Hydrogen peroxide (R02529, EC 1.4.3.4). Catalysed by monoamine oxidase: H4W19_13675.
Glycine <=> L-Allothreonine. L-Allothreonine <=> Glycine + Acetaldehyde (R06171, EC 4.1.2.48). Catalysed by threonine aldolase: H4W19_16220.
L-Threonine => 2-Oxobutanoate. L-Threonine <=> 2-Oxobutanoate + Ammonia (R00996, EC 4.3.1.19). Catalysed by threonine dehydratase: H4W19_12480, H4W19_15705.
L-Threonine => L-2-Amino-3-oxobutanoic acid. L-Threonine + NAD+ <=> L-2-Amino-3-oxobutanoic acid + NADH + H+ (R01465, EC 1.1.1.103). Catalysed by threonine 3-dehydrogenase: tdh (H4W19_18280).
L-Serine <=> D-Serine (R00589, EC 5.1.1.10). Catalysed by amino-acid racemase: H4W19_06465.
L-Serine => L-Cysteine. L-Serine + Hydrogen sulfide <=> L-Cysteine + H2O (R00891, EC 4.2.1.22). Catalysed by cystathionine beta-synthase: H4W19_16420.
L-Serine => Phosphatidylserine. CDP-diacylglycerol + L-Serine <=> CMP + Phosphatidylserine (R01800, EC 2.7.8.8). Catalysed by CDP-diacylglycerol---serine O-phosphatidyltransferase: H4W19_06585, pssA (H4W19_16555).
L-Serine => L-Tryptophan. L-Serine + Indoleglycerol phosphate <=> L-Tryptophan + D-Glyceraldehyde 3-phosphate + H2O (R02722, EC 4.2.1.20). Catalysed by tryptophan synthase alpha chain: H4W19_06805; tryptophan synthase beta chain: trpB (H4W19_06810).
D-Glycerate <=> Hydroxypyruvate. D-Glycerate + NAD+ <=> Hydroxypyruvate + NADH + H+ (R01388, EC 1.1.1.81). Catalysed by glyoxylate/hydroxypyruvate/2-ketogluconate reductase: H4W19_06840.
D-Glycerate <=> Hydroxypyruvate. D-Glycerate + NADP+ <=> Hydroxypyruvate + NADPH + H+ (R01392, EC 1.1.1.79, 1.1.1.81). Catalysed by glyoxylate/hydroxypyruvate/2-ketogluconate reductase: H4W19_06840.
D-Glycerate => 3-Phospho-D-glycerate. ATP + D-Glycerate <=> ADP + 3-Phospho-D-glycerate (R01514, EC 2.7.1.31). Catalysed by D-glycerate 3-kinase: H4W19_09090.
2-Phospho-D-glycerate <=> 3-Phospho-D-glycerate (R01518, EC 5.4.2.12). Catalysed by 2,3-bisphosphoglycerate-independent phosphoglycerate mutase: H4W19_13990.

The pathway described above: Glycine, serine and threonine metabolism - Pseudoxanthomonas mexicana
KEGG pathway pmex00260
Class: Metabolism > Amino acid metabolism

[Modules complete in this genome]
Cysteine biosynthesis, homocysteine + serine => cysteine (M00338)
Threonine biosynthesis, aspartate => homoserine => threonine (M00018)
Glycine cleavage system (M00621)
